MapMan bin: Nucleotide metabolism > purines > ribonucleotide (RN) anabolism > aminoimidazole RN synthase
Species: Oryza sativa Kitaake
Database: MapMan bin assignment (PLAZA 5.0)
Identifier: 6.1.1.5
Parent bin: Nucleotide metabolism > purines > ribonucleotide (RN) anabolism

Genes assigned to this bin (1):
- OsKitaake03g402000
